Organism: Pseudomonas arsenicoxydans. Proteins placed by automatic annotation (unreviewed entries).

Sub-pathway: L-leucine from 3-methyl-2-oxobutanoate
Step 1 of 4: 2-isopropylmalate synthase (EC 2.3.3.13). Genes: leuA (CUN61_30170, A0A1H0HBB3)
  3-methyl-2-oxobutanoate + acetyl-CoA + H2O = (2S)-2-isopropylmalate + CoA + H(+) [RHEA:21524]
Step 2 of 4: 3-isopropylmalate dehydratase (EC 4.2.1.33). Genes: leuC (CUN61_15320, A0A1H0KF57), leuD (CUN61_26680, A0A4P6GCJ8), leuD (CUN61_15325, A0A4P6GIH1), leuC (CUN61_26685, A0A4P6GNT5)
  (2R,3S)-3-isopropylmalate = (2S)-2-isopropylmalate [RHEA:32287]
Step 3 of 4: 3-isopropylmalate dehydrogenase (EC 1.1.1.85). Genes: leuB (CUN61_15335, A0A4P6G1J7)
  (2R,3S)-3-isopropylmalate + NAD(+) = 4-methyl-2-oxopentanoate + CO2 + NADH [RHEA:32271]
Step 4 of 4: branched-chain-amino-acid transaminase (EC 2.6.1.42). Genes: CUN61_23450 (A0A4P6G7J4)
  L-valine + 2-oxoglutarate = 3-methyl-2-oxobutanoate + L-glutamate [RHEA:24813]
  L-leucine + 2-oxoglutarate = 4-methyl-2-oxopentanoate + L-glutamate [RHEA:18321]
  L-isoleucine + 2-oxoglutarate = (S)-3-methyl-2-oxopentanoate + L-glutamate [RHEA:24801]

Pathway: L-leucine biosynthesis (amino-acid biosynthesis) in Pseudomonas arsenicoxydans.
